AGORA2 Acinetobacter baumannii LAC 4: Valine, leucine, and isoleucine metabolism
Organism: Acinetobacter baumannii LAC 4
34 reactions and 42 genes.

1. (R)-2,3-Dihydroxy-3-methylpentanoate:NADP+ oxidoreductase (23DHMPO), EC 1.1.1.86
   (R)-2,3-Dihydroxy-3-methylpentanoate + NADP+ <-> (R)-3-Hydroxy-3-methyl-2-oxopentanoate + H+ + NADPH  (cytosol)
   Genes: RR41_RS16325

2. (S)-2-Aceto-2-hydroxybutanoate isomerase (2AHBUTI), EC 1.1.1.86, 5.4.99.3
   (S)-2-Aceto-2-hydroxybutanoate <-> (R)-3-Hydroxy-3-methyl-2-oxopentanoate  (cytosol)
   Genes: RR41_RS16325

3. 3-hydroxyisobutyryl-CoA hydrolase (3HBCOAHL), EC 3.1.2.4
   (S)-3-Hydroxyisobutyryl-CoA + H2O -> 3-hydroxy-2-methylpropanoate + CoA + H+  (cytosol)
   Genes: RR41_RS12115 or RR41_RS18320

4. 3 hydroxyisobutyrate dehydrogenase (HIBD), EC 1.1.1.31
   3-hydroxy-2-methylpropanoate + NAD+ -> 2-methyl-3-oxopropanoate + H+ + NADH  (cytosol)
   Genes: RR41_RS18340 or (RR41_RS10510 or RR41_RS11040 or RR41_RS03215 or RR41_RS06885 or RR41_RS17450)

5. methylmalonate-semialdehyde dehydrogenase (MMSAD1), EC 1.2.1.27
   2-methyl-3-oxopropanoate + CoA + NAD+ -> CO2 + NADH + Propanoyl-CoA  (cytosol)
   Genes: RR41_RS18345 or RR41_RS06440

6. acyl-CoA dehydrogenase (Isobutiryl-CoA) (ACOADH2), EC 1.3.8.1
   2 isobutyryl-CoA(4-) + O2 -> 2 2-Methylprop-2-enoyl-CoA + 2 H2O  (cytosol)
   Genes: RR41_RS11055 or RR41_RS11000 or RR41_RS18330 or RR41_RS06890 or RR41_RS09810

7. 2-Methylpropanoyl-coa[c]:(acceptor) 2,3-oxidoreductase (IBCOAMPO), EC 1.3.8.1, 1.3.8.7, 1.3.99.12
   FAD + isobutyryl-CoA(4-) <-> 2-Methylprop-2-enoyl-CoA + FADH2  (cytosol)
   Genes: RR41_RS12385

8. dihydroxy-acid dehydratase (2,3-dihydroxy-3-methylbutanoate) (DHAD1), EC 4.2.1.9
   (R)-2,3-Dihydroxy-3-methylbutanoate -> 3-methyl-2-oxobutanoate + H2O  (cytosol)
   Genes: RR41_RS00130

9. 3-methyl-2-oxobutanoate synthase (3MOBS), EC 2.3.3.13, 4.1.3.12
   3-Carboxy-3-hydroxy-4-methylpentanoate + CoA + H+ <-> 3-methyl-2-oxobutanoate + Acetyl-CoA + H2O  (cytosol)
   Genes: RR41_RS16605

10. Valine Transaminase (VALTA), EC 2.6.1.42, 2.6.1.6
   2-Oxoglutarate + L-valine <-> 3-methyl-2-oxobutanoate + L-glutamate  (cytosol)
   Genes: RR41_RS02965

11. Isoleucine Transaminase (ILETA), EC 2.6.1.42
   2-Oxoglutarate + L-isoleucine <-> 3-methyl-2-oxopentanoate + L-glutamate  (cytosol)
   Genes: RR41_RS02965

12. 2-oxoisovalerate dehydrogenase (acylating; 3-methyl-2-oxopentanoate) (OIVD3), EC 1.2.1.25
   3-methyl-2-oxopentanoate + CoA + NAD+ -> 2-methylbutanoyl-CoA(4-) + CO2 + NADH  (cytosol)

13. (S)-2-methylbutanoyl-coa[c]:acceptor 2,3-oxidoreductase (2MECOAOX), EC 1.3.8.1, 1.3.8.7, 1.3.99.12
   2-methylbutanoyl-CoA(4-) + FAD <-> 2-methylcrotonoyl-CoA(4-) + FADH2  (cytosol)
   Genes: RR41_RS12385

14. (S)-2-methylbutanoyl-CoA:oxygen 2,3-oxidoreductase (ACOAD20), EC 1.3.8.1
   2 2-methylbutanoyl-CoA(4-) + O2 -> 2 2-methylcrotonoyl-CoA(4-) + 2 H2O  (cytosol)
   Genes: (RR41_RS13715 or RR41_RS05745 or RR41_RS02300 or RR41_RS02540 or RR41_RS06200) or (RR41_RS11000 or RR41_RS11055 or RR41_RS18330 or RR41_RS06890 or RR41_RS09810)

15. Leucine Transaminase (LEUTA), EC 2.6.1.42, 2.6.1.6, 2.6.1.67
   2-Oxoglutarate + L-leucine <-> 4-methyl-2-oxopentanoate + L-glutamate  (cytosol)
   Genes: RR41_RS02965

16. 2-oxoisovalerate dehydrogenase (acylating; 4-methyl-2-oxopentaoate) (OIVD1r), EC 1.2.1.25
   4-methyl-2-oxopentanoate + CoA + NAD+ <-> CO2 + Isovaleryl-CoA + NADH  (cytosol)

17. 3-Methylbutanoyl-CoA:(acceptor) 2,3-oxidoreductase (ACOAD8), EC 1.3.8.4
   FAD + Isovaleryl-CoA <-> 3-methylbut-2-enoyl-CoA(4-) + FADH2  (cytosol)
   Genes: RR41_RS11130

18. Methylcrotonyl-CoA carboxylase (MCCCr), EC 6.4.1.4
   3-methylbut-2-enoyl-CoA(4-) + ATP + Bicarbonate <-> trans-3-methylglutaconyl-CoA(5-) + ADP + H+ + phosphate  (cytosol)
   Genes: RR41_RS11115 or (unknown gene and RR41_RS11125)

19. (S)-3-Hydroxy-3-methylglutaryl-CoA hydro-lyase (MGCOAH), EC 4.2.1.18
   Hydroxymethylglutaryl-CoA <-> trans-3-methylglutaconyl-CoA(5-) + H2O  (cytosol)
   Genes: RR41_RS11120

20. Dihydroxy-acid dehydratase (2,3-dihydroxy-3-methylpentanoate) (DHAD2), EC 4.2.1.9
   (R)-2,3-Dihydroxy-3-methylpentanoate -> 3-methyl-2-oxopentanoate + H2O  (cytosol)
   Genes: RR41_RS00130

21. 3-isopropylmalate dehydrogenase (EC 1.1.1.85) (IPMDr)
   3-Carboxy-2-hydroxy-4-methylpentanoate + NAD+ <-> 3-Carboxy-4-methyl-2-oxopentanoate + H+ + NADH  (cytosol)
   Genes: RR41_RS16885

22. 2-Oxo-4-methyl-3-carboxypentanoate decarboxylation (OMCDC), EC 1.1.1.85
   3-Carboxy-4-methyl-2-oxopentanoate + H+ -> 4-methyl-2-oxopentanoate + CO2  (cytosol)

23. 3-isopropylmalate dehydratase (IPPMIa), EC 4.2.1.33
   3-Carboxy-2-hydroxy-4-methylpentanoate <-> 2-Isopropylmaleate + H2O  (cytosol)
   Genes: RR41_RS16895 or RR41_RS16900 or (RR41_RS16900 and RR41_RS16895)

24. 2-isopropylmalate hydratase (IPPMIb), EC 4.2.1.33
   2-Isopropylmaleate + H2O <-> 3-Carboxy-3-hydroxy-4-methylpentanoate  (cytosol)
   Genes: RR41_RS16895 or RR41_RS16900 or (RR41_RS16895 and RR41_RS16900)

25. ketol-acid reductoisomerase (2,3-dihydroxy-3-methylbutanoate) (KARA1), EC 1.1.1.86
   (R)-2,3-Dihydroxy-3-methylbutanoate + NADP+ <-> (S)-2-Acetolactate + H+ + NADPH  (cytosol)
   Genes: RR41_RS16325

26. 2-Acetolactate pyruvate-lyase (carboxylating) (ACLS_b), EC 2.2.1.6
   (S)-2-Acetolactate + Thiamine diphosphate <-> Hydroxy ethyl Thiamin diphosphate + Pyruvate  (cytosol)
   Genes: RR41_RS16335 and RR41_RS16330

27. (S)-2-Aceto-2-hydroxybutanoate pyruvate-lyase (carboxylating) (ACHBPL), EC 2.2.1.6
   2-Oxobutanoate + Hydroxy ethyl Thiamin diphosphate <-> (S)-2-Aceto-2-hydroxybutanoate + Thiamine diphosphate  (cytosol)
   Genes: RR41_RS16335 and RR41_RS16330

28. pyruvatethiamin diphosphate acetaldehydetransferase (ACLS_a), EC 2.2.1.6
   H+ + Pyruvate + Thiamine diphosphate -> CO2 + Hydroxy ethyl Thiamin diphosphate  (cytosol)
   Genes: RR41_RS05260 or (RR41_RS16330 and RR41_RS16335) or RR41_RS00870

29. Lipoamide synthase (LPAMS), EC 1.2.4.1
   S-Acetyldihydrolipoamide + Thiamine diphosphate -> Hydroxy ethyl Thiamin diphosphate + lipoamide  (cytosol)
   Genes: RR41_RS00870

30. (S)-2-Acetolactate isomerase (ALACI), EC 5.4.99.3, 1.1.1.86
   (S)-2-Acetolactate <-> 2-Oxo-3-hydroxyisovalerate  (cytosol)
   Genes: RR41_RS16325

31. ketol-acid reductoisomerase (2,3-dihydroxy-3-methylbutanoate) (KARA3), EC 1.1.1.86
   (R)-2,3-Dihydroxy-3-methylbutanoate + NADP+ <-> 2-Oxo-3-hydroxyisovalerate + H+ + NADPH  (cytosol)
   Genes: RR41_RS16325

32. 2-Methylacetyl-CoA thiolase (MACCOAT), EC 2.3.1.16
   2-methylacetoacetyl-CoA(4-) + CoA -> Acetyl-CoA + Propanoyl-CoA  (cytosol)
   Genes: RR41_RS17455 or RR41_RS03220 or RR41_RS03265 or RR41_RS07405 or RR41_RS12900

33. methylmalonate-semialdehyde dehydrogenase (malonic semialdehyde) (MMSAD3), EC 1.2.1.27
   CoA + 3-oxopropanoate + NAD+ -> Acetyl-CoA + CO2 + NADH  (cytosol)
   Genes: RR41_RS18345 or RR41_RS06440

34. 3-oxoacid CoA-transferase (Succinyl-CoA: acetoacetate) (OCOAT1), EC 2.8.3.5
   Acetoacetate + Succinyl-CoA -> Acetoacetyl-CoA + Succinate  (cytosol)
   Genes: RR41_RS12915

Genes: RR41_RS16325, RR41_RS12385, RR41_RS12115, RR41_RS18320, RR41_RS16605, RR41_RS16335, RR41_RS16330, RR41_RS05260, RR41_RS00870, RR41_RS13715, RR41_RS05745, RR41_RS02300, RR41_RS02540, RR41_RS06200, RR41_RS11000, RR41_RS11055, RR41_RS18330, RR41_RS06890, RR41_RS09810, RR41_RS11130, RR41_RS00130, RR41_RS18340, RR41_RS10510, RR41_RS11040, RR41_RS03215, RR41_RS06885, RR41_RS17450, RR41_RS02965, RR41_RS16885, RR41_RS16895, RR41_RS16900, RR41_RS17455, RR41_RS03220, RR41_RS03265, RR41_RS07405, RR41_RS12900, RR41_RS11115, RR41_RS11125, RR41_RS11120, RR41_RS18345, RR41_RS06440, RR41_RS12915